# Valine, leucine and isoleucine biosynthesis - Methanosarcina mangrovi
KEGG pathway mmaj00290
Organism: Methanosarcina mangrovi (Prokaryotes > Archaea > Methanobacteriota > Methanosarcina)
Genes are placed on KEGG's reference pathway by orthology. The organism may not use every step.
Only part of this genome's gene assignments is listed here.
Class: Metabolism > Amino acid metabolism

[Reactions]
* Pyruvate => (S)-2-Acetolactate. (S)-2-Acetolactate + CO2 <=> 2 Pyruvate (R00226, EC 2.2.1.6). Catalysed by acetolactate synthase I/III small subunit: ilvN (ACSAZL_02725).
* 2-Oxobutanoate => (S)-2-Aceto-2-hydroxybutanoate. Pyruvate + 2-Oxobutanoate <=> (S)-2-Aceto-2-hydroxybutanoate + CO2 (R08648, EC 2.2.1.6). Catalysed by acetolactate synthase I/III small subunit: ilvN.
